RNA biosynthesis > RNA polymerase II-dependent transcription > RNA polymerase-II phosphorylation/dephosphorylation > CTDK-I protein kinase complex
Malus domestica, MapMan bin assignment (PLAZA 5.0)

Identifier: 15.3.2.1
Parent bin: RNA biosynthesis > RNA polymerase II-dependent transcription > RNA polymerase-II phosphorylation/dephosphorylation
Child terms with annotated genes: RNA biosynthesis > RNA polymerase II-dependent transcription > RNA polymerase-II phosphorylation/dephosphorylation > CTDK-I protein kinase complex > catalytic component CDKC-1/CTK1 (2); RNA biosynthesis > RNA polymerase II-dependent transcription > RNA polymerase-II phosphorylation/dephosphorylation > CTDK-I protein kinase complex > T-class cyclin regulatory component (3)

RNA biosynthesis > RNA polymerase II-dependent transcription > RNA polymerase-II phosphorylation/dephosphorylation > CTDK-I protein kinase complex > catalytic component CDKC-1/CTK1 (2):
MD04G1037600, MD15G1318300

RNA biosynthesis > RNA polymerase II-dependent transcription > RNA polymerase-II phosphorylation/dephosphorylation > CTDK-I protein kinase complex > T-class cyclin regulatory component (3):
MD05G1222500, MD05G1222600, MD10G1204100
